Insect hormone biosynthesis - Rhincodon typus (whale shark)
KEGG pathway rtp00981
Organism: Rhincodon typus (whale shark) (Eukaryotes > Animals > other Vertebrates > Cartilaginous fishes)
The steps and any description are KEGG's general ones. This genome's genes are matched to them by orthology.
Class: Metabolism > Metabolism of terpenoids and polyketides

[Reactions]
- 2-trans,6-trans-Farnesal => Farnesoic acid. 2-trans,6-trans-Farnesal + NAD+ + H2O <=> Farnesoic acid + NADH + H+ (R08146, EC 1.2.1.3). Catalysed by aldehyde dehydrogenase (NAD+): 109919973, 109928755, 109934852.
- Cholesterol => 7-Dehydrocholesterol. Cholesterol + Oxygen + NADH + H+ <=> 7-Dehydrocholesterol + NAD+ + 2 H2O (R11007, EC 1.14.19.21). Catalysed by cholesterol 7-desaturase: zgc:92275 (109938749).
- Cholesterol => 7-Dehydrocholesterol. Cholesterol + Oxygen + NADPH + H+ <=> 7-Dehydrocholesterol + NADP+ + 2 H2O (R11008, EC 1.14.19.21). Catalysed by cholesterol 7-desaturase: zgc:92275.
